MapMan bin: Coenzyme metabolism > tetrapyrrol biosynthesis > 5-aminolevulinic acid formation > glutamyl-tRNA reductase regulation
Species: Hordeum vulgare
Database: MapMan bin assignment (PLAZA 5.0)
Identifier: 7.12.1.3
Parent bin: Coenzyme metabolism > tetrapyrrol biosynthesis > 5-aminolevulinic acid formation
Child terms with annotated genes: Coenzyme metabolism > tetrapyrrol biosynthesis > 5-aminolevulinic acid formation > glutamyl-tRNA reductase regulation > regulatory factor (FLU) (2); Coenzyme metabolism > tetrapyrrol biosynthesis > 5-aminolevulinic acid formation > glutamyl-tRNA reductase regulation > regulatory factor (GluTRBP) (1)

Coenzyme metabolism > tetrapyrrol biosynthesis > 5-aminolevulinic acid formation > glutamyl-tRNA reductase regulation > regulatory factor (FLU) (2):
- Horvu_MOREX_6H01G121400
- Horvu_MOREX_5H01G297400

Coenzyme metabolism > tetrapyrrol biosynthesis > 5-aminolevulinic acid formation > glutamyl-tRNA reductase regulation > regulatory factor (GluTRBP) (1):
Horvu_MOREX_7H01G382400
